One subsystem of AGORA2 Stoquefichus massiliensis AP9, a genome-scale metabolic model of Stoquefichus massiliensis AP9, version 2.01: 17 reactions and 19 genes.

reaction | equation | compartment | EC | gene rule | PMID
N-acetylornithine carbamoyltransferase | N(2)-acetyl-L-ornithine + Carbamoyl phosphate → N-Acetyl-L-citrulline + hydrogenphosphate | cytosol | 2.1.3.9 | g.208018.CDS.2172 | -
acetylornithine transaminase | N(2)-acetyl-L-ornithine + 2-Oxoglutarate ⇌ 2-acetamido-5-oxopentanoate + L-glutamate | cytosol | 2.6.1.11 | g.208018.CDS.1211 | -
glutamate 5-kinase | ATP + L-glutamate → ADP + L-Glutamate 5-phosphate | cytosol | 2.7.2.11 | g.208018.CDS.2457 | -
Glutamate-5-semialdehyde dehydrogenase, reversible | L-Glutamate 5-phosphate + proton + Nicotinamide adenine dinucleotide phosphate - reduced ⇌ L-Glutamate 5-semialdehyde + Nicotinamide adenine dinucleotide phosphate + hydrogenphosphate | cytosol | 1.2.1.41 | g.208018.CDS.2605 | -
ornithine transacetylase | N(2)-acetyl-L-ornithine + L-glutamate ⇌ N-acetyl-L-glutamate(2-) + Ornithine | cytosol | 2.3.1.35 | g.208018.CDS.2231 | -
acetylglutamate kinase | N-acetyl-L-glutamate(2-) + ATP → N-acetyl-L-gamma-glutamyl phosphate(3-) + ADP | cytosol | 2.7.2.8 | g.208018.CDS.2217 or g.208018.CDS.2217 | -
putative succinylornthine synthesis (hypothetical reaction) | Ornithine + Succinate → Water + N2-Succinyl-L-ornithine | cytosol | - | - | -
L-Erythro-4-Hydroxyglutamate:2-Oxoglutarate Aminotransferase | 2-Oxoglutarate + erythro-4-hydroxy-L-glutamate(1-) → 4-hydroxy-2-oxoglutarate(2-) + L-glutamate | cytosol | 2.6.1.1 | g.208018.CDS.461 or g.208018.CDS.1589 or g.208018.CDS.313 or g.208018.CDS.1540 or g.208018.CDS.3060 or g.208018.CDS.2735 | -
2-dehydro-3-deoxy-phosphogluconate aldolase | 4-hydroxy-2-oxoglutarate(2-) ⇌ glyoxylate + Pyruvate | cytosol | 4.1.2.14 | ((g.208018.CDS.3424 or g.208018.CDS.718) and g.208018.CDS.3424) or (g.208018.CDS.718 or g.208018.CDS.3424) | -
gamma-glutamyl-gamma aminobutyric acid dehydrogenase | gamma-glutamyl-gamma-butyraldehyde + Water + Nicotinamide adenine dinucleotide phosphate ⇌ gamma-glutamyl-gamma aminobutyric acid + 2 proton + Nicotinamide adenine dinucleotide phosphate - reduced | cytosol | 1.2.1.- | g.208018.CDS.859 | -
Gamma-glutamyl-gamma aminobutyric acid dehydrogenase, NAD | gamma-glutamyl-gamma-butyraldehyde + Water + Nicotinamide adenine dinucleotide ⇌ gamma-glutamyl-gamma aminobutyric acid + 2 proton + Nicotinamide adenine dinucleotide - reduced | cytosol | 1.2.1.- | g.208018.CDS.859 | -
methylthioadenosine nucleosidase | 5-Methylthioadenosine + Water → 5-Methylthio-D-ribose + Adenine | cytosol | 3.2.2.16 | (g.208018.CDS.1953 or g.208018.CDS.3162) and (g.208018.CDS.1953 or g.208018.CDS.3162) | -
L-ProlineNADP+ 5-oxidoreductase | Nicotinamide adenine dinucleotide phosphate + L-proline ⇌ 1-Pyrroline-5-carboxylate + 2 proton + Nicotinamide adenine dinucleotide phosphate - reduced | cytosol | 1.5.1.2 | g.208018.CDS.1565 | -
L-ProlineNAD+ 5-Oxidoreductase | Nicotinamide adenine dinucleotide + L-proline → 1-Pyrroline-5-carboxylate + 2 proton + Nicotinamide adenine dinucleotide - reduced | cytosol | 1.5.1.2, 1.5.99.8 | g.208018.CDS.1565 | -
Spermidine acetyltransferase | Acetyl-CoA + Spermidine → N(1)-acetylspermidinium(2+) + Coenzyme A + proton | cytosol | 2.3.1.57 | g.208018.CDS.2413 | -
Spermidine acetyltransferase (N8) | Acetyl-CoA + Spermidine → Coenzyme A + proton + N(8)-acetylspermidinium(2+) | cytosol | 2.3.1.57, 2.6.1.29 | g.208018.CDS.2413 | -
N-succinyl-L-citrulline desuccinylase (spontaneous) | Water + N-succinyl-L-citrulline → L-citrulline + proton + Succinate | cytosol | - | - | -

Subsystem: Arginine and proline metabolism